# Selenocompound metabolism - Flaviramulus sp. BrNp1-15
KEGG pathway sabu00450
Organism: Flaviramulus sp. BrNp1-15 (Prokaryotes > Bacteria > Bacteroidota > Flaviramulus)
Projected from a reference pathway through KEGG orthologs, so not all of it need apply to this organism.
Class: Metabolism > Metabolism of other amino acids

## Reactions
  L-Selenocysteine => L-Alanine + Hydrogen selenide. L-Selenocysteine + Reduced acceptor <=> Hydrogen selenide + L-Alanine + Acceptor (R03599, EC 4.4.1.16). Catalysed by cysteine desulfurase / selenocysteine lyase: MBM09_02970.
  Selenate => Adenylyl selenate. ATP + Selenate <=> Diphosphate + Adenylyl selenate (R04929, EC 2.7.7.4). Catalysed by sulfate adenylyltransferase subunit 1: MBM09_15405; sulfate adenylyltransferase subunit 2: cysD (MBM09_15410).
  L-Selenocystathionine => Selenohomocysteine. L-Selenocystathionine + H2O <=> Selenohomocysteine + Ammonia + Pyruvate (R04941, EC 4.4.1.13). Catalysed by cysteine-S-conjugate beta-lyase: MBM09_02635.
  Selenohomocysteine => L-Selenomethionine. Selenohomocysteine + 5-Methyltetrahydropteroyltri-L-glutamate <=> L-Selenomethionine + Tetrahydropteroyltri-L-glutamate (R09365, EC 2.1.1.13). Catalysed by 5-methyltetrahydrofolate--homocysteine methyltransferase: metH (MBM09_15365), MBM09_15370.
  L-Selenomethionine => Methaneselenol. L-Selenomethionine + H2O <=> Methaneselenol + Ammonia + 2-Oxobutanoate (R04770, EC 4.4.1.11). Catalysed by methionine-gamma-lyase: MBM09_08495.
  L-Selenomethionine => Selenomethionyl-tRNA(Met). ATP + L-Selenomethionine + tRNA(Met) <=> AMP + Diphosphate + Selenomethionyl-tRNA(Met) (R04773, EC 6.1.1.10). Catalysed by methionyl-tRNA synthetase: metG (MBM09_02410).
  Selenite => Hydrogen selenide. Hydrogen selenide + 3 NADP+ + 3 H2O <=> Selenite + 3 NADPH + 5 H+ (R03596, EC 1.8.1.9). Catalysed by thioredoxin reductase (NADPH): trxB (MBM09_14600), MBM09_15385.
  Methylselenic acid => Methaneselenol. 2 NADPH + 2 H+ + Methylselenic acid <=> 2 NADP+ + 2 H2O + Methaneselenol (R09372, EC 1.8.1.9). Catalysed by thioredoxin reductase (NADPH): trxB, MBM09_15385.
